Organism: Photobacterium lipolyticum. Proteins placed by automatic annotation (unreviewed entries).

Sub-pathway: xanthine from guanine
Step 1 of 1: guanine deaminase (EC 3.5.4.3). Genes: guaD (C9I89_03070, A0A2T3N2D1)
  guanine + H2O + H(+) = xanthine + NH4(+) [RHEA:14665]

Pathway: guanine degradation (purine metabolism) in Photobacterium lipolyticum.
